L-valine degradation in Zalophus californianus

Class: Amino-acid degradation. Proteins placed by automatic annotation (unreviewed entries).

Member: 3-hydroxyisobutyrate dehydrogenase (EC 1.1.1.31). Genes: HIBADH (A0A6J2BIM5), LOC113937588 (A0A6J2FE14)
  3-hydroxy-2-methylpropanoate + NAD(+) = 2-methyl-3-oxopropanoate + NADH + H(+) [RHEA:17681]
Member: 3-hydroxyisobutyryl-CoA hydrolase (EC 3.1.2.4). Genes: HIBCH (A0A6J2CRU8)
  3-hydroxy-2-methylpropanoyl-CoA + H2O = 3-hydroxy-2-methylpropanoate + CoA + H(+) [RHEA:20888]
